# beta-Lactam resistance - Clostridium estertheticum
KEGG pathway ceu01501
Organism: Clostridium estertheticum (Prokaryotes > Bacteria > Clostridia > Clostridium)
Derived from the reference map by orthology, which does not show that the pathway is active here.
Class: Human Diseases > Drug resistance: antimicrobial

Interactions and regulation (reference wiring, genes placed by orthology)
beta-Lactam antibiotics inhibits A7L45_11895 [mrcA], A7L45_07110 [mrdA]/A7L45_07450 [mrdA] and the complex of A7L45_18395 [acrB] + A7L45_18390 [acrA].
beta-Lactam antibiotics indirectly activates A7L45_17595 [oppA] group (A7L45_17595 [oppA], A7L45_19325 [oppA], A7L45_17590 [oppB], A7L45_17585 [oppC], A7L45_17580 [oppD], A7L45_17575 [oppF]).
A7L45_17595 [oppA] group indirectly activates A7L45_11595 [nagZ].
A7L45_11595 [nagZ] indirectly inhibits A7L45_02685 [blaI]/A7L45_04390 [blaI].

Genes
A7L45_11595: glycoside hydrolase family 3 [K01207; EC 3.2.1.52]
A7L45_17595: hypothetical protein [K15580]
A7L45_19325: hypothetical protein [K15580]
A7L45_17590: peptide ABC transporter permease [K15581]
A7L45_17585: diguanylate cyclase [K15582]
A7L45_17580: peptide ABC transporter ATP-binding protein [K15583]
A7L45_17575: oligopeptide ABC transporter ATP-binding protein OppF [K10823]
A7L45_02685: transcriptional regulator [K02171]
A7L45_04390: transcriptional regulator [K02171]
A7L45_18390: hypothetical protein [K03585]
A7L45_18395: transporter [K18138]
A7L45_11895: hypothetical protein [K05366; EC 2.4.99.28, 3.4.16.4]
A7L45_07110: cell division protein FtsI [K05515; EC 3.4.16.4]
A7L45_07450: cell division protein FtsI [K05515; EC 3.4.16.4]
